XMP biosynthesis via de novo pathway in Mesorhizobium atlanticum

Class: Purine metabolism. Proteins placed by automatic annotation (unreviewed entries).

Sub-pathway: XMP from IMP
Step 1 of 1: IMP dehydrogenase (EC 1.1.1.205). Genes: guaB (DPM35_25040, A0A330GQL7)
  IMP + NAD(+) + H2O = XMP + NADH + H(+) [RHEA:11708]
